L-lysine degradation via saccharopine pathway in Flavobacterium dankookense

Class: Amino-acid degradation. Proteins placed by automatic annotation (unreviewed entries).

Sub-pathway: glutaryl-CoA from L-lysine
Step 6 of 6: dihydrolipoyllysine-residue succinyltransferase (EC 2.3.1.61). Genes: BC748_2069 (A0A4R6QBY2)
  N(6)-[(R)-dihydrolipoyl]-L-lysyl-[protein] + succinyl-CoA = N(6)-[(R)-S(8)-succinyldihydrolipoyl]-L-lysyl-[protein] + CoA [RHEA:15213]
